Molybdopterin biosynthesis in Streptomyces nitrosporeus

Class: Cofactor biosynthesis. Proteins placed by automatic annotation (unreviewed entries).

Member: molybdopterin molybdotransferase (EC 2.10.1.1). Genes: CP967_17360 (A0A5J6FBT7), CP967_20180 (A0A5J6FD61)
  adenylyl-molybdopterin + molybdate = Mo-molybdopterin + AMP + H(+) [RHEA:35047]
Member: GTP 3',8-cyclase (EC 4.1.99.22). Genes: moaA (CP967_27220, A0A5J6FLK0)
  GTP + AH2 + S-adenosyl-L-methionine = (8S)-3',8-cyclo-7,8-dihydroguanosine 5'-triphosphate + 5'-deoxyadenosine + L-methionine + A + H(+) [RHEA:49576]
Member: cyclic pyranopterin monophosphate synthase (EC 4.6.1.17). Genes: moaC (CP967_20185, A0A5J6FER9)
  (8S)-3',8-cyclo-7,8-dihydroguanosine 5'-triphosphate = cyclic pyranopterin phosphate + diphosphate [RHEA:49580]
Other members. Genes: CP967_20190 (A0A5J6FLN2)
